# Fatty acid degradation - Aspergillus clavatus
KEGG pathway act00071
Organism: Aspergillus clavatus (Eukaryotes > Fungi > Ascomycetes > Eurotiomycetes)
Genes are placed on KEGG's reference pathway by orthology. The organism may not use every step.
Class: Metabolism > Lipid metabolism

beta-Oxidation (module M00087, partly present)
(1) Palmitoyl-CoA => trans-Hexadec-2-enoyl-CoA. Palmitoyl-CoA + FAD <=> trans-Hexadec-2-enoyl-CoA + FADH2 (R01279, EC 1.3.3.6, 1.3.8.7). Catalysed by acyl-CoA oxidase: ACLA_007790, ACLA_094690; acyl-CoA dehydrogenase: ACLA_008220, ACLA_009830.
(2) trans-Hexadec-2-enoyl-CoA <=> (S)-3-Hydroxyhexadecanoyl-CoA. (S)-3-Hydroxyhexadecanoyl-CoA <=> trans-Hexadec-2-enoyl-CoA + H2O (R04738, EC 4.2.1.17). Catalysed by enoyl-CoA hydratase: ACLA_044520, ACLA_069910.
(3) (S)-3-Hydroxyhexadecanoyl-CoA <=> 3-Oxopalmitoyl-CoA. Reaction R04737. No gene is listed for this step.
(4) 3-Oxopalmitoyl-CoA <=> Tetradecanoyl-CoA + Acetyl-CoA. Tetradecanoyl-CoA + Acetyl-CoA <=> CoA + 3-Oxopalmitoyl-CoA (R03991, EC 2.3.1.16). Catalysed by acetyl-CoA acyltransferase 1: ACLA_005780, ACLA_022810, ACLA_050080, ACLA_070310.
(5) Tetradecanoyl-CoA => trans-Tetradec-2-enoyl-CoA. Tetradecanoyl-CoA + FAD <=> trans-Tetradec-2-enoyl-CoA + FADH2 (R03990, EC 1.3.3.6, 1.3.8.7). Catalysed by acyl-CoA oxidase: ACLA_007790, ACLA_094690; acyl-CoA dehydrogenase: ACLA_008220, ACLA_009830.
(6) trans-Tetradec-2-enoyl-CoA <=> (S)-3-Hydroxytetradecanoyl-CoA. (S)-3-Hydroxytetradecanoyl-CoA <=> trans-Tetradec-2-enoyl-CoA + H2O (R04740, EC 4.2.1.17). Catalysed by enoyl-CoA hydratase: ACLA_044520, ACLA_069910.
(7) (S)-3-Hydroxytetradecanoyl-CoA <=> 3-Oxotetradecanoyl-CoA. Reaction R04739. No gene is listed for this step.
(8) 3-Oxotetradecanoyl-CoA <=> Lauroyl-CoA + Acetyl-CoA. Lauroyl-CoA + Acetyl-CoA <=> CoA + 3-Oxotetradecanoyl-CoA (R03858, EC 2.3.1.16). Catalysed by acetyl-CoA acyltransferase 1: ACLA_005780, ACLA_022810, ACLA_050080, ACLA_070310.
(9) Lauroyl-CoA => 2-trans-Dodecenoyl-CoA. Lauroyl-CoA + FAD <=> 2-trans-Dodecenoyl-CoA + FADH2 (R03857, EC 1.3.3.6, 1.3.8.7). Catalysed by acyl-CoA oxidase: ACLA_007790, ACLA_094690; acyl-CoA dehydrogenase: ACLA_008220, ACLA_009830.
(10) 2-trans-Dodecenoyl-CoA <=> (S)-3-Hydroxydodecanoyl-CoA. (S)-3-Hydroxydodecanoyl-CoA <=> 2-trans-Dodecenoyl-CoA + H2O (R04170, EC 4.2.1.17). Catalysed by enoyl-CoA hydratase: ACLA_044520, ACLA_069910.
(11) (S)-3-Hydroxydodecanoyl-CoA <=> 3-Oxododecanoyl-CoA. Reaction R04741. No gene is listed for this step.
(12) 3-Oxododecanoyl-CoA <=> Decanoyl-CoA + Acetyl-CoA. Decanoyl-CoA + Acetyl-CoA <=> CoA + 3-Oxododecanoyl-CoA (R04742, EC 2.3.1.16). Catalysed by acetyl-CoA acyltransferase 1: ACLA_005780, ACLA_022810, ACLA_050080, ACLA_070310.
(13) Decanoyl-CoA => trans-Dec-2-enoyl-CoA. Decanoyl-CoA + FAD <=> trans-Dec-2-enoyl-CoA + FADH2 (R04754, EC 1.3.3.6, 1.3.8.7). Catalysed by acyl-CoA oxidase: ACLA_007790, ACLA_094690; acyl-CoA dehydrogenase: ACLA_008220, ACLA_009830.
(14) trans-Dec-2-enoyl-CoA <=> (S)-Hydroxydecanoyl-CoA. (S)-Hydroxydecanoyl-CoA <=> trans-Dec-2-enoyl-CoA + H2O (R04744, EC 4.2.1.17). Catalysed by enoyl-CoA hydratase: ACLA_044520, ACLA_069910.
(15) (S)-Hydroxydecanoyl-CoA <=> 3-Oxodecanoyl-CoA. Reaction R04743. No gene is listed for this step.
(16) 3-Oxodecanoyl-CoA <=> Octanoyl-CoA + Acetyl-CoA. Octanoyl-CoA + Acetyl-CoA <=> CoA + 3-Oxodecanoyl-CoA (R03778, EC 2.3.1.16). Catalysed by acetyl-CoA acyltransferase 1: ACLA_005780, ACLA_022810, ACLA_050080, ACLA_070310.
(17) Octanoyl-CoA => trans-Oct-2-enoyl-CoA. Octanoyl-CoA + FAD <=> trans-Oct-2-enoyl-CoA + FADH2 (R03777, EC 1.3.3.6, 1.3.8.7). Catalysed by acyl-CoA oxidase: ACLA_007790, ACLA_094690; acyl-CoA dehydrogenase: ACLA_008220, ACLA_009830.
(18) trans-Oct-2-enoyl-CoA <=> (S)-3-Hydroxyoctanoyl-CoA. (S)-3-Hydroxyoctanoyl-CoA <=> trans-Oct-2-enoyl-CoA + H2O (R04746, EC 4.2.1.17). Catalysed by enoyl-CoA hydratase: ACLA_044520, ACLA_069910.
(19) (S)-3-Hydroxyoctanoyl-CoA <=> 3-Oxooctanoyl-CoA. Reaction R04745. No gene is listed for this step.
(20) 3-Oxooctanoyl-CoA <=> Hexanoyl-CoA + Acetyl-CoA. Hexanoyl-CoA + Acetyl-CoA <=> CoA + 3-Oxooctanoyl-CoA (R04747, EC 2.3.1.16). Catalysed by acetyl-CoA acyltransferase 1: ACLA_005780, ACLA_022810, ACLA_050080, ACLA_070310.
(21) Hexanoyl-CoA => trans-Hex-2-enoyl-CoA. Hexanoyl-CoA + FAD <=> trans-Hex-2-enoyl-CoA + FADH2 (R04751, EC 1.3.3.6, 1.3.8.5, 1.3.8.7). Catalysed by acyl-CoA oxidase: ACLA_007790, ACLA_094690; acyl-CoA dehydrogenase: ACLA_008220, ACLA_009830; short-chain 2-methylacyl-CoA dehydrogenase: ACLA_020510.
(22) trans-Hex-2-enoyl-CoA <=> (S)-Hydroxyhexanoyl-CoA. (S)-Hydroxyhexanoyl-CoA <=> trans-Hex-2-enoyl-CoA + H2O (R04749, EC 4.2.1.17). Catalysed by enoyl-CoA hydratase: ACLA_044520, ACLA_069910.
(23) (S)-Hydroxyhexanoyl-CoA <=> 3-Oxohexanoyl-CoA. Reaction R04748. No gene is listed for this step.
(24) 3-Oxohexanoyl-CoA <=> Butanoyl-CoA + Acetyl-CoA. Acetyl-CoA + Butanoyl-CoA <=> CoA + 3-Oxohexanoyl-CoA (R01177, EC 2.3.1.16, 2.3.1.9). Catalysed by acetyl-CoA C-acetyltransferase: ACLA_057330, ACLA_087310; acetyl-CoA acyltransferase 1: ACLA_005780, ACLA_022810, ACLA_050080, ACLA_070310.
(25) Butanoyl-CoA => Crotonoyl-CoA. Butanoyl-CoA + FAD <=> FADH2 + Crotonoyl-CoA (R01175, EC 1.3.3.6, 1.3.8.7). Catalysed by acyl-CoA oxidase: ACLA_007790, ACLA_094690; acyl-CoA dehydrogenase: ACLA_008220, ACLA_009830; short-chain 2-methylacyl-CoA dehydrogenase: ACLA_020510.
(26) Crotonoyl-CoA <=> (S)-3-Hydroxybutanoyl-CoA. (S)-3-Hydroxybutanoyl-CoA <=> Crotonoyl-CoA + H2O (R03026, EC 4.2.1.17). Catalysed by enoyl-CoA hydratase: ACLA_044520, ACLA_069910.
(27) (S)-3-Hydroxybutanoyl-CoA <=> Acetoacetyl-CoA. Reaction R01975. No gene is listed for this step.
(28) Acetoacetyl-CoA <=> Acetyl-CoA. 2 Acetyl-CoA <=> CoA + Acetoacetyl-CoA (R00238, EC 2.3.1.16, 2.3.1.9). Catalysed by acetyl-CoA C-acetyltransferase: ACLA_057330, ACLA_087310; acetyl-CoA acyltransferase 1: ACLA_005780, ACLA_022810, ACLA_050080, ACLA_070310.

Further reactions
Hexadecanoic acid <=> Palmitoyl-CoA. ATP + Hexadecanoic acid + CoA <=> AMP + Palmitoyl-CoA + Diphosphate (R01280, EC 6.2.1.3). Catalysed by long-chain-fatty-acid---CoA ligase: ACLA_000880, ACLA_068990.
Glutaryl-CoA => Crotonoyl-CoA. Glutaryl-CoA + FAD <=> FADH2 + Crotonoyl-CoA + CO2 (R02487, EC 1.3.8.6). Catalysed by glutaryl-CoA dehydrogenase: ACLA_034000.
cis,cis-3,6-Dodecadienoyl-CoA <=> trans,cis-Lauro-2,6-dienoyl-CoA (R04756, EC 5.3.3.8). Catalysed by Delta3-Delta2-enoyl-CoA isomerase: ACLA_096380.
Primary alcohol <=> Aldehyde. Primary alcohol + NAD+ <=> Aldehyde + NADH + H+ (R00623, EC 1.1.1.1). Catalysed by S-(hydroxymethyl)glutathione dehydrogenase / alcohol dehydrogenase: ACLA_094350; alcohol dehydrogenase, propanol-preferring: ACLA_006080, ACLA_009560, ACLA_066630, ACLA_069940.
Aldehyde <=> Fatty acid. Aldehyde + NAD+ + H2O <=> Fatty acid + NADH + H+ (R00631, EC 1.2.1.3). Catalysed by aldehyde dehydrogenase (NAD+): ACLA_043350, ACLA_047970, ACLA_066620, ACLA_085090, ACLA_094130.
Fatty acid => alpha-Hydroxy fatty acid. [Reduced NADPH---hemoprotein reductase] + Fatty acid + Oxygen <=> alpha-Hydroxy fatty acid + [Oxidized NADPH---hemoprotein reductase] + H2O (R04121, EC 1.14.14.1). Catalysed by cytochrome P450 / NADPH-cytochrome P450 reductase: ACLA_032390, ACLA_037140.

Compounds on the reference map, across all species
CoA; Acetyl-CoA; Aldehyde; Butanoyl-CoA; Palmitoyl-CoA; Fatty acid; Primary alcohol; Acyl-carrier protein; Hexadecanoic acid; Acetoacetyl-CoA; Reduced rubredoxin; Oxidized rubredoxin; Glutarate; Hexadecanal; Glutaryl-CoA; Long-chain fatty acid; 1-Hexadecanol; Crotonoyl-CoA; (S)-3-Hydroxybutanoyl-CoA; Alkane; Lauroyl-CoA; Octanoyl-CoA; Tetradecanoyl-CoA; L-Palmitoylcarnitine; 2-trans-Dodecenoyl-CoA; omega-Hydroxy fatty acid; (R)-3-Hydroxybutanoyl-CoA; alpha-Hydroxy fatty acid; (S)-3-Hydroxyhexadecanoyl-CoA; 3-Oxopalmitoyl-CoA; (S)-3-Hydroxytetradecanoyl-CoA; 3-Oxotetradecanoyl-CoA; (S)-3-Hydroxydodecanoyl-CoA; 3-Oxododecanoyl-CoA; (S)-Hydroxydecanoyl-CoA; 3-Oxodecanoyl-CoA; (S)-3-Hydroxyoctanoyl-CoA; 3-Oxooctanoyl-CoA; (S)-Hydroxyhexanoyl-CoA; 3-Oxohexanoyl-CoA; Hexanoyl-CoA; trans-Hex-2-enoyl-CoA; trans-Hexadec-2-enoyl-CoA; trans-Tetradec-2-enoyl-CoA; Decanoyl-CoA; trans-Dec-2-enoyl-CoA; trans-Oct-2-enoyl-CoA; trans,cis-Lauro-2,6-dienoyl-CoA; cis,cis-3,6-Dodecadienoyl-CoA; Long-chain acyl-[acyl-carrier protein]

Modules complete in this genome
beta-Oxidation, acyl-CoA synthesis (M00086)

Related pathways
Citrate cycle (TCA cycle); Fatty acid biosynthesis; Fatty acid elongation; Glycerolipid metabolism; Glyoxylate and dicarboxylate metabolism; Butanoate metabolism
